RNA degradation - Lactobacillus xylocopicola
KEGG pathway lxo03018
Organism: Lactobacillus xylocopicola (Prokaryotes > Bacteria > Bacilli > Lactobacillus)
Projected from a reference pathway through KEGG orthologs, so not all of it need apply to this organism.
Class: Genetic Information Processing > Folding, sorting and degradation

## Genes
eno (KIM322_08620): enolase [K01689; EC 4.2.1.11]
rnr (KIM322_03720): ribonuclease R [K12573; EC 3.1.13.1]
cshA (KIM322_12040): DEAD-box ATP-dependent RNA helicase CshA [K05592; EC 5.6.2.7]
rny (KIM322_04990): ribonuclease Y [K18682; EC 3.1.-.-]
rnj_1 (KIM322_06820): ribonuclease J [K12574; EC 3.1.-.-]
rnj_2 (KIM322_06960): ribonuclease J [K12574; EC 3.1.-.-]
KIM322_02620: MBL fold metallo-hydrolase [K12574; EC 3.1.-.-]
pfkA (KIM322_07130): ATP-dependent 6-phosphofructokinase [K00850; EC 2.7.1.11]
dnaK (KIM322_08790): chaperone protein DnaK [K04043]
groL (KIM322_10640): 60 kDa chaperonin [K04077; EC 5.6.1.7]
